# Vitamin A Deficiency (SMP0120720, PW121979)

Organism: Rattus norvegicus
Category: Metabolite Pathway / Disease

## Summary
Vitamin A deficiency can be caused by many causes. A defect in the BCMO1 gene which codes for beta,beta-carotene 15,15’-monooxygenase is one of them. Beta,beta-carotene 15,15’-monooxygenase catalyzes the chemical reaction where the two substrates are beta-carotene and O2, whereas its product is retinal. A defect in this enzyme results in decrease of levels of retinal and vitamin A in serum; Signs and symptoms include night blindness, poor adaptation to darkness, dry skin and hair.

## Reactions and transport
1. Oxygen + B-Carotene => Retinal; enzyme: Beta,beta-carotene 15,15'-dioxygenase (Bco1); EC 1.14.99.36; in Cytosol
2. NAD + 11-cis-Retinaldehyde => Retinal + NADH; enzyme: Alcohol dehydrogenase 1A (Adh1c); EC 1.1.1.1; in Cytosol
3. 11-cis-Retinaldehyde => Retinal; enzyme: Retinol dehydrogenase 2 (Rdh16); EC 1.1.1.-; in Cytosol
4. 11-cis-Retinaldehyde + NADP => Retinal + NADPH; enzyme: Dehydrogenase/reductase SDR family member 4 (Dhrs4); EC 1.1.1.184; in Cytosol
5. 11-cis-Retinaldehyde => Retinal; enzyme: Retinol dehydrogenase 7 (Rdh7); EC 1.1.-.-; in Cytosol
6. 11-cis-Retinaldehyde + NADP => Retinal + NADPH; enzyme: Estradiol 17-beta-dehydrogenase 1 (Hsd17b1); EC 1.1.1.300; in Cytosol
7. 11-cis-Retinaldehyde + NADP => Retinal + NADPH; enzyme: Retinol dehydrogenase 10 (Rdh10); EC 1.1.1.300; in Cytosol
8. 11-cis-Retinaldehyde => Retinal; enzyme: Dehydrogenase/reductase SDR family member 9 (Dhrs9); EC 1.1.-.-; in Cytosol
9. 11-cis-Retinaldehyde + NADP => 11-cis-Retinol + NADPH; enzyme: Dehydrogenase/reductase SDR family member 7B (Dhrs7b); EC 1.1.1.300; in Cytosol
10. PC(24:1(15Z)/15:0) + 11-cis-Retinol => Glycerophosphocholine + Retinyl palmitate; enzyme: Lecithin retinol acyltransferase (Lrat); EC 2.3.1.135; in Cytosol
11. 11-cis-Retinol + Acetyl-CoA => Coenzyme A + Retinyl palmitate; enzyme: Diacylglycerol O-acyltransferase 2 (Dgat2); EC 2.3.1.75; in Cytosol
12. 11-cis-Retinol + Acetyl-CoA => Coenzyme A + Retinyl palmitate; enzyme: O-acyltransferase; in Cytosol
13. Retinyl ester + Water => 11-cis-Retinol + Fatty Acid; enzyme: Retinoid isomerohydrolase (Rpe65); EC 3.1.1.64; in Cytosol
14. Lumirodopsin => Metarodopsin
15. Metarodopsin => Retinal
16. Vitamin A + Acetyl-CoA => Coenzyme A + Retinyl ester; enzyme: O-acyltransferase; in Cytosol
17. DG(16:1(9Z)/22:0/0:0) + Retinyl ester => Vitamin A + TG(16:1(9Z)/22:0/16:1(9Z)); enzyme: Patatin-like phospholipase domain-containing protein 2 (Pnpla2); EC 3.1.1.3; in Cytosol
18. Vitamin A + Acetyl-CoA => Coenzyme A + Retinyl ester; enzyme: Diacylglycerol O-acyltransferase 2 (Dgat2); EC 2.3.1.75; in Cytosol
19. Vitamin A + PC(24:1(15Z)/15:0) => Glycerophosphocholine + Retinyl ester; enzyme: Lecithin retinol acyltransferase (Lrat); EC 2.3.1.135; in Cytosol
20. Vitamin A + NADP => Retinal + NADPH; enzyme: Dehydrogenase/reductase SDR family member 7B (Dhrs7b); EC 1.1.1.300; in Cytosol
21. NAD + Vitamin A + Water => all-trans-Retinoic acid + NADH; enzyme: Retinal dehydrogenase 1 (Aldh1a1); EC 1.2.1.36; in Cytosol
22. all-trans-Retinoic acid => 9-cis-Retinoic acid; in Cytosol
23. all-trans-Retinoic acid + Reduced acceptor => Retinoyl b-glucuronide + Acceptor; enzyme: UDP-glucuronosyltransferase 1-1 (Pdia4, P4hb, Sdf2l1, Erp29, Ppib, Hspa5, Ugt1a1, Dnajb11, Pdia6); EC 5.3.4.1; in Cytosol
24. all-trans-Retinoic acid => 4-Hydroxyretinoic acid; enzyme: Cytochrome P450 26B1 (Cyp26b1); EC 1.14.-.-; in Cytosol
25. 4-Hydroxyretinoic acid => 4-oxo-Retinoic acid; enzyme: Cytochrome P450 26B1 (Cyp26b1); EC 1.14.-.-; in Cytosol
26. all-trans-Retinoic acid => all-trans-18-Hydroxyretinoic acid; enzyme: Cytochrome P450 26B1 (Cyp26b1); EC 1.14.-.-; in Cytosol
27. all-trans-Retinoic acid => all-trans-5,6-Epoxyretinoic acid; enzyme: Cytochrome P450 (Cyp3a9, Cyp2a3, Cyp2b12); EC 1.14.13.-; in Cytosol
28. NAD + Vitamin A + Water => all-trans-Retinoic acid + NADH; enzyme: Retinal dehydrogenase 2 (Aldh1a2); EC 1.2.1.36; in Cytosol
29. Vitamin A => 4-Oxoretinol; enzyme: Cytochrome P450 26B1 (Cyp26b1); EC 1.14.-.-; in Cytosol
30. Vitamin A + Reduced acceptor => All-trans-13,14-dihydroretinol + Acceptor; enzyme: All-trans-retinol 13,14-reductase (Retsat); EC 1.3.99.23; in Cytosol
31. Vitamin A => 9-cis-Retinol; in Cytosol
32. NADP + 9-cis-Retinol => 9-cis-Retinal + NADPH; enzyme: Dehydrogenase/reductase SDR family member 7B (Dhrs7b); EC 1.1.1.300; in Cytosol
33. NAD + 9-cis-Retinal + Water => 9-cis-Retinoic acid + NADH; enzyme: Retinal dehydrogenase 1 (Aldh1a1); EC 1.2.1.36; in Cytosol
34. NAD + 9-cis-Retinal + Water => 9-cis-Retinoic acid + NADH; enzyme: Retinal dehydrogenase 2 (Aldh1a2); EC 1.2.1.36; in Cytosol
35. NADP + 9-cis-Retinol <=> 9-cis-Retinal + NADPH; enzyme: Dehydrogenase/reductase SDR family member 7B (Dhrs7b); EC 1.1.1.300; in Cytosol
36. NADP + 9-cis-Retinol <=> 9-cis-Retinal + NADPH; enzyme: Dehydrogenase/reductase SDR family member 4 (Dhrs4); EC 1.1.1.184; in Cytosol
37. iodopsin => 11-cis-Retinaldehyde
38. 11-cis-Retinaldehyde => Rhodopsin
39. Rhodopsin => Bathorodopsin
40. Bathorodopsin => Lumirodopsin
41. Rhodopsin => iodopsin

## Proteins
Cytochrome P450 2B12 (Cyp2b12, P33272); Endoplasmic reticulum chaperone BiP (Hspa5, P06761); Protein disulfide-isomerase (P4hb, P13700); Protein disulfide-isomerase A4 (Pdia4, Q6P7S5); Protein disulfide-isomerase A6 (Pdia6, Q641Y3); Peptidyl-prolyl cis-trans isomerase B (Ppib, O88541); Dehydrogenase/reductase SDR family member 7B (Dhrs7b, A4GWE3); RCG36668 (Sdf2l1, D4A9Y0); Estradiol 17-beta-dehydrogenase 1 (Hsd17b1, P51657); Dehydrogenase/reductase SDR family member 9 (Dhrs9, Q8VD48); Lecithin retinol acyltransferase (Lrat, Q9JI61); Diacylglycerol O-acyltransferase 2 (Dgat2, Q8K4Y4); Retinoid isomerohydrolase (Rpe65, F1M8Q2); Patatin-like phospholipase domain-containing protein 2 (Pnpla2, P0C548); Beta,beta-carotene 15,15'-dioxygenase (Bco1, Q91XT5); Retinal dehydrogenase 1 (Aldh1a1, O09184); Retinal dehydrogenase 2 (Aldh1a2, Q4FZY8); Cytochrome P450 26B1 (Cyp26b1, Q80YE5); All-trans-retinol 13,14-reductase (Retsat, Q8VHE9); DnaJ homolog subfamily B member 11 (Dnajb11, Q6TUG0); Retinol dehydrogenase 2 (Rdh16, P50170); Dehydrogenase/reductase SDR family member 4 (Dhrs4, Q6IRD4); Retinol dehydrogenase 7 (Rdh7, Q4KMB6); Retinol dehydrogenase 10 (Rdh10, Q80ZF7); Cytochrome P450 3A9 (Cyp3a9, Q64631); Cytochrome P450 2A3 (Cyp2a3, P20812); UDP-glucuronosyltransferase 1-1 (Ugt1a1, Q64635); Endoplasmic reticulum resident protein 29 (Erp29, Q5BKC2); Alcohol dehydrogenase 1 (Adh1c, P06757); O-acyltransferase (Q8K1M9)

## Metabolites
11-cis-Retinaldehyde; 11-cis-Retinol; 4-Hydroxyretinoic acid; 4-Oxoretinol; 4-oxo-Retinoic acid; 9-cis-Retinal; 9-cis-Retinoic acid; 9-cis-Retinol; Acceptor; Acetyl-CoA; All-trans-13,14-dihydroretinol; B-Carotene; Bathorodopsin; Coenzyme A; DG(16:1(9Z)/22:0/0:0); Fatty Acid; Glycerophosphocholine; Lumirodopsin; Metarodopsin; NAD; NADH; NADP; NADPH; Oxygen; PC(24:1(15Z)/15:0); Reduced acceptor; Retinal; Retinoyl b-glucuronide; Retinyl ester; Retinyl palmitate; Rhodopsin; TG(16:1(9Z)/22:0/16:1(9Z)); Vitamin A; Water; all-trans-18-Hydroxyretinoic acid; all-trans-5,6-Epoxyretinoic acid; all-trans-Retinoic acid; iodopsin

## References
PMID 18806089, PMID 2881847, PMID 2591969, PMID 15489334, PMID 7499345, PMID 8251521, PMID 7876135, PMID 8647450, PMID 7925110, PMID 8612487, PMID 9524272, PMID 15505029, PMID 12390888, PMID 11108736, PMID 3410848, PMID 1885578, PMID 9512345